Pentose and glucuronate interconversions in Petasospora fabianii
Subsystem of Cyberlindnera_fabianii (ruokokoski/metabolic-NN), a genome-scale metabolic model of Petasospora fabianii. It holds 9 reactions and 19 genes.
The model file names no subsystems; reactions are grouped by the subsystem or pathway that their identifiers have in BiGG, VMH, KEGG or MetaCyc, so a group may be only a fragment of its pathway.

reaction | equation | compartment | EC | gene rule | PMID
UTP:D-glucose-1-phosphate uridylyltransferase (2.7.7.9|2.7.7.64) | alpha-D-glucose 1-phosphate(2-) + H+ + UTP(4-) → diphosphate(3-) + UDP-D-glucose(2-) | cytosol | 2.7.7.9, 2.7.7.64 | A0A1V2L1W6 or A0A061BK13 | -
2.5-dioxopentanoate:NADP+ 5-oxidoreductase (1.2.1.3|1.2.1.26) | 2,5-dioxopentanoate + NADP(3-) + H2O → 2-oxoglutarate + NADPH(4-) + 2 H+ | mitochondrion | 1.2.1.3, 1.2.1.26 | - | -
ATP:D-ribulose 5-phosphotransferase (2.7.1.16|2.7.1.47) | D-ribulose + ATP(4-) → ADP(3-) + H+ + D-ribulose 5-phosphate | cytosol | 2.7.1.16, 2.7.1.47 | A0A061AJ17 or A0A1V2L6I7 or A0A061AVF5 or A0A1V2LCA0 | -
L-arabinitol:NAD+ 4-oxidoreductase (L-xylulose-forming) (1.1.1.12) | L-arabinitol + NAD(1-) ⇌ L-xylulose + H+ + NADH(2-) | cytosol | 1.1.1.12 | A0A061ARC4 or A0A1V2L6K5 | -
xylitol:NAD+ oxidoreductase (1.1.1.307) | D-xylose + H+ + NADH(2-) → xylitol + NAD(1-) | cytosol | 1.1.1.307 | A0A1V2KZ33 or A0A061BJF5 | -
xylitol:NAD+ 2-oxidoreductase (D-xylulose-forming) (1.1.1.9|1.1.1.14) | NAD(1-) + xylitol ⇌ D-xylulose + H+ + NADH(2-) | cytosol | 1.1.1.9, 1.1.1.14 | A0A1V2L868 or A0A061AT27 | -
ATP:D-xylulose 5-phosphotransferase (2.7.1.17) | ATP(4-) + D-xylulose → ADP(3-) + H+ + D-xylulose 5-phosphate | cytosol | 2.7.1.17 | A0A1V2LB90 or A0A061B8E6 | -
xylitol:NADP+ oxidoreductase (1.1.1.307) | H+ + NADPH(4-) + D-xylose → NADP(3-) + xylitol | cytosol | 1.1.1.307, 1.1.1.21 | A0A061BAB9 or A0A1V2KZ33 or A0A061BJF5 | -
2.5-dioxopentanoate:NADP+ 5-oxidoreductase (1.2.1.3|1.2.1.26) | 2,5-dioxopentanoate + NADP(3-) + H2O → 2-oxoglutarate + NADPH(4-) + 2 H+ | cytosol | 1.2.1.3, 1.2.1.26 | A0A061B5S3 or A0A1V2L1F8 or A0A061BEM4 or A0A061BAP3 | -